AMP biosynthesis via de novo pathway in Thermus thermamylovorans

Class: Purine metabolism. Proteins placed by automatic annotation (unreviewed entries).

Sub-pathway: AMP from IMP
Step 1 of 2: adenylosuccinate synthase (EC 6.3.4.4). Genes: purA (ETP66_08905, A0A4Q9AZV0)
  IMP + L-aspartate + GTP = N(6)-(1,2-dicarboxyethyl)-AMP + GDP + phosphate + 2 H(+) [RHEA:15753]
Step 2 of 2: adenylosuccinate lyase (EC 4.3.2.2). Genes: ETP66_08590 (A0A4Q9AZL9)
  N(6)-(1,2-dicarboxyethyl)-AMP = fumarate + AMP [RHEA:16853]
  (2S)-2-[5-amino-1-(5-phospho-beta-D-ribosyl)imidazole-4-carboxamido]succinate = 5-amino-1-(5-phospho-beta-D-ribosyl)imidazole-4-carboxamide + fumarate [RHEA:23920]
